Dafachronic acid biosynthesis in Clunio marinus

Class: Steroid hormone biosynthesis. Proteins placed by automatic annotation (unreviewed entries).

Member: cholesterol 7-desaturase (EC 1.14.19.21). Genes: CLUMA_CG010561 (A0A1J1IC86)
  cholesterol + NADPH + O2 + H(+) = 7-dehydrocholesterol + NADP(+) + 2 H2O [RHEA:45024]
  cholesterol + NADH + O2 + H(+) = 7-dehydrocholesterol + NAD(+) + 2 H2O [RHEA:51644]
